A KEGG organism pathway
Organism: Faecalibacillus intestinalis (Prokaryotes > Bacteria > other Bacillota > Faecalibacillus)
Genes are placed on KEGG's reference pathway by orthology. The organism may not use every step.

## Interactions and regulation (reference wiring, genes placed by orthology)
* Key: -> activation, -| inhibition, => induced expression, =| repressed expression, --- binding, -+- dissociation, ..> indirect effect, -/- lost interaction, ... state change.
* Fi14EGH31_10920 [iscS]/Fi14EGH31_15870 [iscS] -> thiI

## Genes
* Fi14EGH31_10920: aminotransferase V [K04487; EC 2.8.1.7]
* Fi14EGH31_15870: aminotransferase V [K04487; EC 2.8.1.7]
* mnmA (Fi14EGH31_11900): tRNA-specific 2-thiouridylase MnmA [K00566; EC 2.8.1.13]
* moaA (Fi14EGH31_14300): cyclic pyranopterin monophosphate synthase [K03639; EC 4.1.99.22]
* moaC (Fi14EGH31_14310): cyclic pyranopterin monophosphate synthase accessory protein [K03637; EC 4.6.1.17]
* Fi14EGH31_14320: hypothetical protein [K03831; EC 2.7.7.75]
* thiI (Fi14EGH31_15860): putative tRNA sulfurtransferase [K03151; EC 2.8.1.4]

This pathway is Sulfur relay system - Faecalibacillus intestinalis.
KEGG pathway fit04122
Class: Genetic Information Processing > Folding, sorting and degradation
